Organism: Microlunatus soli. Proteins placed by automatic annotation (unreviewed entries).

Sub-pathway: iminoaspartate from L-aspartate (oxidase route)
Step 1 of 1: L-aspartate oxidase (EC 1.4.3.16). Genes: SAMN04489812_1557 (A0A1H1R933)
  L-aspartate + O2 = iminosuccinate + H2O2 [RHEA:25876]

Sub-pathway: nicotinate D-ribonucleotide from nicotinate
Step 1 of 1: nicotinate phosphoribosyltransferase (EC 6.3.4.21). Genes: SAMN04489812_4132 (A0A1H1XKU8)
  5-phospho-alpha-D-ribose 1-diphosphate + nicotinate + ATP + H2O = nicotinate beta-D-ribonucleotide + ADP + phosphate + diphosphate [RHEA:36163]

Sub-pathway: quinolinate from L-kynurenine
Step 2 of 3: kynureninase (EC 3.7.1.3). Genes: SAMN04489812_1138 (A0A1H1Q5T4)
  3-hydroxy-L-kynurenine + H2O = 3-hydroxyanthranilate + L-alanine + H(+) [RHEA:25143]
  L-kynurenine + H2O = anthranilate + L-alanine + H(+) [RHEA:16813]

Sub-pathway: quinolinate from iminoaspartate
Step 1 of 1: quinolinate synthase (EC 2.5.1.72). Genes: nadA (SAMN04489812_1556, A0A1H1R8P1)
  iminosuccinate + dihydroxyacetone phosphate = quinolinate + phosphate + 2 H2O + H(+) [RHEA:25888]

Sub-pathway: nicotinate D-ribonucleotide from quinolinate
Step 1 of 1: nicotinate-nucleotide diphosphorylase (carboxylating) (EC 2.4.2.19). Genes: SAMN04489812_1558 (A0A1H1RBB7)
  nicotinate beta-D-ribonucleotide + CO2 + diphosphate = quinolinate + 5-phospho-alpha-D-ribose 1-diphosphate + 2 H(+) [RHEA:12733]

Sub-pathway: deamido-NAD(+) from nicotinate D-ribonucleotide
Step 1 of 1: nicotinate-nucleotide adenylyltransferase (EC 2.7.7.18). Genes: nadD (SAMN04489812_4530, A0A1H1YDZ5)
  nicotinate beta-D-ribonucleotide + ATP + H(+) = deamido-NAD(+) + diphosphate [RHEA:22860]

Sub-pathway: NAD(+) from deamido-NAD(+) (L-Gln route)
Step 1 of 1: NAD(+) synthase (glutamine-hydrolyzing) (EC 6.3.5.1). Genes: nadE (SAMN04489812_3547, A0A1H1WB34)
  deamido-NAD(+) + L-glutamine + ATP + H2O = L-glutamate + AMP + diphosphate + NAD(+) + H(+) [RHEA:24384]

Pathway: NAD(+) biosynthesis (cofactor biosynthesis) in Microlunatus soli.
